A KEGG organism pathway
Organism: Cupriavidus cauae (Prokaryotes > Bacteria > Betaproteobacteria > Cupriavidus)
Genes are placed on KEGG's reference pathway by orthology. The organism may not use every step.

Reaction sequence 1
Step 1: Pyruvate => (S)-2-Acetolactate. (S)-2-Acetolactate + CO2 <=> 2 Pyruvate (R00226, EC 2.2.1.6). Catalysed by acetolactate synthase I/II/III large subunit: KZ686_08530, KZ686_16625, KZ686_18465, KZ686_19470; acetolactate synthase I/III small subunit: ilvN (KZ686_08535).
Step 2: (S)-2-Acetolactate <=> 3-Hydroxy-3-methyl-2-oxobutanoic acid (R05071, EC 1.1.1.86). Catalysed by ketol-acid reductoisomerase: ilvC (KZ686_08540).
Step 3: 3-Hydroxy-3-methyl-2-oxobutanoic acid <=> (R)-2,3-Dihydroxy-3-methylbutanoate. (R)-2,3-Dihydroxy-3-methylbutanoate + NADP+ <=> 3-Hydroxy-3-methyl-2-oxobutanoic acid + NADPH + H+ (R04440, EC 1.1.1.86). Catalysed by ketol-acid reductoisomerase: ilvC.
Alternative to steps 2-3: (S)-2-Acetolactate => (R)-2,3-Dihydroxy-3-methylbutanoate. (R)-2,3-Dihydroxy-3-methylbutanoate + NADP+ <=> (S)-2-Acetolactate + NADPH + H+ (R04439, EC 1.1.1.86). Catalysed by ketol-acid reductoisomerase: ilvC.
Step 4: (R)-2,3-Dihydroxy-3-methylbutanoate => 3-Methyl-2-oxobutanoic acid. (R)-2,3-Dihydroxy-3-methylbutanoate <=> 3-Methyl-2-oxobutanoic acid + H2O (R04441, EC 4.2.1.9). Catalysed by dihydroxy-acid dehydratase: ilvD (KZ686_06335).
Step 5: 3-Methyl-2-oxobutanoic acid => L-Valine. L-Valine + 2-Oxoglutarate <=> 3-Methyl-2-oxobutanoic acid + L-Glutamate (R01214, EC 2.6.1.42). Catalysed by branched-chain amino acid aminotransferase: KZ686_15355.
Step 6: New starting compound: 2-Oxobutanoate => (S)-2-Aceto-2-hydroxybutanoate. Pyruvate + 2-Oxobutanoate <=> (S)-2-Aceto-2-hydroxybutanoate + CO2 (R08648, EC 2.2.1.6). Catalysed by acetolactate synthase I/II/III large subunit: KZ686_08530, KZ686_16625, KZ686_18465, KZ686_19470; acetolactate synthase I/III small subunit: ilvN.
Step 7: (S)-2-Aceto-2-hydroxybutanoate <=> (R)-3-Hydroxy-3-methyl-2-oxopentanoate (R05069, EC 1.1.1.86). Catalysed by ketol-acid reductoisomerase: ilvC.
Step 8: (R)-3-Hydroxy-3-methyl-2-oxopentanoate <=> (R)-2,3-Dihydroxy-3-methylpentanoate. (R)-2,3-Dihydroxy-3-methylpentanoate + NADP+ <=> (R)-3-Hydroxy-3-methyl-2-oxopentanoate + NADPH + H+ (R05068, EC 1.1.1.86). Catalysed by ketol-acid reductoisomerase: ilvC.
Step 9: (R)-2,3-Dihydroxy-3-methylpentanoate => (S)-3-Methyl-2-oxopentanoic acid. (R)-2,3-Dihydroxy-3-methylpentanoate <=> (S)-3-Methyl-2-oxopentanoic acid + H2O (R05070, EC 4.2.1.9). Catalysed by dihydroxy-acid dehydratase: ilvD.
Step 10: (S)-3-Methyl-2-oxopentanoic acid => L-Isoleucine. L-Isoleucine + 2-Oxoglutarate <=> (S)-3-Methyl-2-oxopentanoic acid + L-Glutamate (R02199, EC 2.6.1.42). Catalysed by branched-chain amino acid aminotransferase: KZ686_15355.

Reaction sequence 2
Step 1: 3-Methyl-2-oxobutanoic acid + Acetyl-CoA => alpha-Isopropylmalate. alpha-Isopropylmalate + CoA <=> Acetyl-CoA + 3-Methyl-2-oxobutanoic acid + H2O (R01213, EC 2.3.3.13). Catalysed by 2-isopropylmalate synthase: KZ686_08560, leuA (KZ686_20380).
Step 2: alpha-Isopropylmalate <=> (2R,3S)-3-Isopropylmalate. alpha-Isopropylmalate <=> 2-Isopropylmaleate + H2O (R03968, EC 4.2.1.33). Catalysed by 3-isopropylmalate/(R)-2-methylmalate dehydratase large subunit: leuC (KZ686_14240), leuC (KZ686_18680), KZ686_20300; 3-isopropylmalate/(R)-2-methylmalate dehydratase small subunit: leuD (KZ686_14235), leuD (KZ686_18675), KZ686_20295. Then: (2R,3S)-3-Isopropylmalate <=> 2-Isopropylmaleate + H2O (R04001, EC 4.2.1.33). Catalysed by 3-isopropylmalate/(R)-2-methylmalate dehydratase large subunit: leuC, KZ686_20300; 3-isopropylmalate/(R)-2-methylmalate dehydratase small subunit: leuD, KZ686_20295.
Step 3: (2R,3S)-3-Isopropylmalate => 4-Methyl-2-oxopentanoate. (2R,3S)-3-Isopropylmalate + NAD+ <=> (2S)-2-Isopropyl-3-oxosuccinate + NADH + H+ (R04426, EC 1.1.1.85). Catalysed by 3-isopropylmalate dehydrogenase: leuB (KZ686_14230). Then: 4-Methyl-2-oxopentanoate + CO2 <=> (2S)-2-Isopropyl-3-oxosuccinate (R01652). Non-enzymatic.

Reaction sequence 3 (genes listed for only part of it)
Step 1: Pyruvate => (R)-2-Methylmalate. Reaction R07399. No gene is listed for this step.
Step 2: (R)-2-Methylmalate => 2-Methylmaleate. (R)-2-Methylmalate <=> 2-Methylmaleate + H2O (R03896, EC 4.2.1.35). Catalysed by 3-isopropylmalate/(R)-2-methylmalate dehydratase large subunit: leuC, KZ686_20300; 3-isopropylmalate/(R)-2-methylmalate dehydratase small subunit: leuD, KZ686_20295.
Step 3: 2-Methylmaleate => D-erythro-3-Methylmalate. 2-Methylmaleate + H2O <=> D-erythro-3-Methylmalate (R03898, EC 4.2.1.35). Catalysed by 3-isopropylmalate/(R)-2-methylmalate dehydratase large subunit: leuC, KZ686_20300; 3-isopropylmalate/(R)-2-methylmalate dehydratase small subunit: leuD, KZ686_20295.
Step 4: D-erythro-3-Methylmalate => 2-Oxobutanoate. 2-Oxobutanoate + CO2 + NADH + H+ <=> D-erythro-3-Methylmalate + NAD+ (R00994, EC 1.1.1.85). Catalysed by 3-isopropylmalate dehydrogenase: leuB.

Further reactions
L-Threonine => 2-Oxobutanoate. L-Threonine <=> 2-Oxobutanoate + Ammonia (R00996, EC 4.3.1.19). Catalysed by threonine dehydratase: ilvA (KZ686_05945).
3-Methyl-2-oxobutanoic acid <=> L-Valine. L-Valine + Pyruvate <=> 3-Methyl-2-oxobutanoic acid + L-Alanine (R01215, EC 2.6.1.66). Catalysed by alanine-synthesizing transaminase: KZ686_12685.
L-Leucine <=> 4-Methyl-2-oxopentanoate. L-Leucine + 2-Oxoglutarate <=> 4-Methyl-2-oxopentanoate + L-Glutamate (R01090, EC 2.6.1.42). Catalysed by branched-chain amino acid aminotransferase: KZ686_15355.

The pathway described above: Valine, leucine and isoleucine biosynthesis - Cupriavidus cauae
KEGG pathway ccax00290
Class: Metabolism > Amino acid metabolism

Modules complete in this genome
Valine/isoleucine biosynthesis, pyruvate => valine / 2-oxobutanoate => isoleucine (M00019)
Isoleucine biosynthesis, threonine => 2-oxobutanoate => isoleucine (M00570)
Leucine biosynthesis, 2-oxoisovalerate => 2-oxoisocaproate (M00432)
